Tricarboxylic acid cycle in Talaromyces pinophilus

Class: Carbohydrate metabolism. Proteins placed by automatic annotation (unreviewed entries).

Sub-pathway: succinate from succinyl-CoA (ligase route)
Step 1 of 1: succinate--CoA ligase (ADP-forming) (EC 6.2.1.5). Genes: TCE0_003r00078 (A0A0B8N359), TCE0_018r04715 (A0A510NUQ8)
  succinate + ATP + CoA = succinyl-CoA + ADP + phosphate [RHEA:17661]

Sub-pathway: fumarate from succinate (eukaryal route)
Step 1 of 1: succinate dehydrogenase (EC 1.3.5.1). Genes: TCE0_047f17929 (A0A0B8N244), TCE0_018r05048 (A0A510NVA6), TCE0_041r13769 (A0A6V8HJS1)
  a quinone + succinate = fumarate + a quinol [RHEA:40523]

Not placed at a step:
Other members. Genes: TCE0_060r18784 (A0A6V8HNY6)
